Organism: Rattus rattus
Source: Rat Genome Database Pathway Ontology annotations
Evidence codes: ISO sequence orthology

Genes annotated directly: ISO from SMPDB (5):
Coq2, Coq6, Coq5, Coq7, Coq3

Pathway: ubiquinone biosynthetic pathway
Those metabolic reactions involved in the biosynthesis of ubiquinone, also known as coenzyme Q. Ubiquinone is a member of the mitochondrial respiratory chain and plays important roles in cellular metabolism.
Identifier: PW:0000142
Parent terms: is a metabolic pathway of cofactors, vitamins, nutrients
